Organism: Solanum tuberosum
Source: MapMan bin assignment (Mercator4 v7, UniTato)

Genes assigned to this bin (2):
- Soltu.DM.01G018420
- Soltu.DM.12G001840

MapMan bin: Protein biosynthesis > organellar translation machinery > plastidial ribosome biogenesis > small ribosomal subunit proteome > component *(bS1c)
Identifier: 17.6.2.3.1
Parent bin: Protein biosynthesis > organellar translation machinery > plastidial ribosome biogenesis > small ribosomal subunit proteome
